Pathway: Phosphonate and phosphinate metabolism - Minicystis rosea
KEGG pathway mrm00440
Organism: Minicystis rosea (Prokaryotes > Bacteria > Myxococcota > Minicystis)
Derived from the reference map by orthology, which does not show that the pathway is active here.
Class: Metabolism > Metabolism of other amino acids

Reactions
  Phosphoenolpyruvate <=> 3-Phosphonopyruvate (R00661, EC 5.4.2.9). Catalysed by phosphoenolpyruvate phosphomutase: A7982_08317.
  Phosphonoacetaldehyde => Acetaldehyde. Phosphonoacetaldehyde + H2O <=> Acetaldehyde + Orthophosphate (R00747, EC 3.11.1.1). Catalysed by phosphonoacetaldehyde hydrolase: A7982_12021.
  Phosphonoacetaldehyde => Phosphonoacetate. Phosphonoacetaldehyde + NAD+ + H2O <=> Phosphonoacetate + NADH + H+ (R04251, EC 1.2.1.-). Catalysed by phosphonoacetaldehyde dehydrogenase: A7982_05270.
  Phosphonoacetate => Acetate. Phosphonoacetate + H2O <=> Acetate + Orthophosphate (R00318, EC 3.11.1.2). Catalysed by phosphonoacetate hydrolase: A7982_05269.
  2-Aminoethylphosphonate => Phosphonoacetaldehyde. 2-Aminoethylphosphonate + Pyruvate <=> Phosphonoacetaldehyde + L-Alanine (R04152, EC 2.6.1.37). Catalysed by 2-aminoethylphosphonate-pyruvate transaminase: A7982_13009.
